A KEGG organism pathway
Organism: Cebus imitator (Panamanian white-faced capuchin) (Eukaryotes > Animals > Mammals > Primates)
Genes are placed on KEGG's reference pathway by orthology. The organism may not use every step.

[Interactions and regulation (reference wiring, genes placed by orthology)]
GRM7 activates GNAI3 group (GNAI3, GNAI1, GNAI2, GNAO1, GNB1, GNB2, GNB3, GNB4, GNB5, GNG2, GNG3, GNG4, GNG5, GNG7, GNG8, GNG11, GNG12, GNG13, GNGT1, GNGT2, 108283402 [GNG5], 108300171 [GNG5], 108306599 [GNG5], 119469394 [GNG5]).
GNAI3 group activates KCNJ3.
GNAI3 group inhibits ADCY1 group (ADCY1, ADCY2, ADCY3, ADCY4, ADCY5, ADCY6, ADCY7, ADCY8, ADCY9) and CACNA1A.
ADCY1 group activates 3',5'-Cyclic AMP.
3',5'-Cyclic AMP activates PRKACA group (PRKACA, PRKACB, PRKACG, 108284294 [PKA], 108309036 [PKA]).
KCNJ3 inhibits CACNA1A.
LZTS3 binds SHANK3/SHANK1/SHANK2.
SHANK3/SHANK1/SHANK2 binds HOMER3/HOMER2/HOMER1.
HOMER3/HOMER2/HOMER1 binds HOMER3/HOMER2/HOMER1.
HOMER3/HOMER2/HOMER1 binds GRM1/GRM5.
GRM1/GRM5 activates GRIN1 group (GRIN1, GRIN2A, GRIN2B, GRIN2C, GRIN2D, GRIN3A, GRIN3B), TRPC1, GNAQ and GNAS/108285920 [GNAS]/108298696 [GNAS].
GRM1/GRM5 binds HOMER3/HOMER2/HOMER1.
GRM1/GRM5 binds NCDN.
GRIN1 group binds DLG4.
DLG4 binds DLGAP1.
DLGAP1 binds SHANK3/SHANK1/SHANK2.
GNAS/108285920 [GNAS]/108298696 [GNAS] activates ADCY1 group.
ADCY1 group activates L-Glutamine.
L-Glutamine activates PRKACA group.
GNAQ activates PLCB1 group (PLCB1, PLCB4, PLCB2, PLCB3).
PLCB1 group activates D-myo-Inositol 1,4,5-trisphosphate and Diacylglycerol.
Diacylglycerol activates PRKCA/PRKCB/PRKCG.
PRKCA/PRKCB/PRKCG activates PLA2G4F group (PLA2G4F, PLA2G4A, PLA2G4D, PLA2G4B, PLA2G4E), PLD2/PLD1 and MAPK1/MAPK3.
D-myo-Inositol 1,4,5-trisphosphate activates ITPR1/ITPR2/ITPR3.
HOMER3/HOMER2/HOMER1 binds ITPR1/ITPR2/ITPR3.
PPP3CA group (PPP3CA, PPP3CB, PPP3CC, PPP3R1, PPP3R2) activates GRM1/GRM5.
L-Glutamate activates GRM5, GRM3, GRM4/GRM8, GRM2/GRM3, GRIK1 group (GRIK1, GRIK2, GRIK3, GRIK4, GRIK5), GRIA1 group (GRIA1, GRIA2, GRIA3, GRIA4), GRIN1 group, GRM1/GRM5, GRM4/GRM6 and GRM7/GRM8.
GRM2/GRM3 activates GNAI3 group and GRK3/GRK2.
GRM4/GRM8 activates GNAI3 group.
GRM2/GRM3 activates GNAI1 group (GNAI3, GNAI1, GNAI2, GNAO1).
GNAI1 group inhibits ADCY1 group.
GRM7/GRM8 activates GNAI1 group.
GRM4/GRM6 activates GNAI1 group.
Calcium cation activates PRKCA/PRKCB/PRKCG.

[Genes]
GRK3 (108282277): beta-adrenergic receptor kinase 2 isoform X1 [K00910; EC 2.7.11.15]
GRK2 (108310356): beta-adrenergic receptor kinase 1 [K00910; EC 2.7.11.15]
PLD2 (108281264): phospholipase D2 isoform X1 [K01115; EC 3.1.4.4]
PLD1 (108305289): phospholipase D1 isoform X1 [K01115; EC 3.1.4.4]
GLS (108284076): glutaminase kidney isoform, mitochondrial [K01425; EC 3.5.1.2]
108307638: glutaminase liver isoform, mitochondrial-like isoform X1 [K01425; EC 3.5.1.2]
GLS2 (108309784): glutaminase liver isoform, mitochondrial isoform X3 [K01425; EC 3.5.1.2]
GLUL (108301335): glutamine synthetase [K01915; EC 6.3.1.2]
PRKCA (108281637): protein kinase C alpha type [K02677; EC 2.7.11.13]
CACNA1A (108281958): voltage-dependent calcium channel P/Q type alpha-1A [K04344]
PRKACA (108281936): cAMP-dependent protein kinase catalytic subunit alpha isoform X1 [K04345; EC 2.7.11.11]
PRKACB (108283458): cAMP-dependent protein kinase catalytic subunit beta isoform X1 [K04345; EC 2.7.11.11]
108284294: LOW QUALITY PROTEIN: cAMP-dependent protein kinase catalytic subunit gamma-like [K04345; EC 2.7.11.11]
108309036: LOW QUALITY PROTEIN: cAMP-dependent protein kinase catalytic subunit gamma-like [K04345; EC 2.7.11.11]
PRKACG (108314512): LOW QUALITY PROTEIN: cAMP-dependent protein kinase catalytic subunit gamma [K04345; EC 2.7.11.11]
GNG12 (108307078): guanine nucleotide-binding protein G(I)/G(S)/G(O) subunit gamma-12 [K04347]
PPP3CA (108291170): serine/threonine-protein phosphatase 2B catalytic subunit alpha isoform isoform X1 [K04348; EC 3.1.3.16]
PPP3CB (108296938): serine/threonine-protein phosphatase 2B catalytic subunit beta isoform isoform X1 [K04348; EC 3.1.3.16]
PPP3CC (108318563): serine/threonine-protein phosphatase 2B catalytic subunit gamma isoform isoform X1 [K04348; EC 3.1.3.16]
MAPK1 (108296197): mitogen-activated protein kinase 1 [K04371; EC 2.7.11.24]
MAPK3 (108296669): mitogen-activated protein kinase 3 [K04371; EC 2.7.11.24]
GNAO1 (108285467): guanine nucleotide-binding protein G(o) subunit alpha isoform X1 [K04534]
GNB1 (108313950): guanine nucleotide-binding protein G(I)/G(S)/G(T) subunit beta-1 [K04536]
GNB2 (108307981): guanine nucleotide-binding protein G(I)/G(S)/G(T) subunit beta-2 [K04537]
GNB4 (108287735): guanine nucleotide-binding protein subunit beta-4 isoform X1 [K04538]
GNB5 (108286649): guanine nucleotide-binding protein subunit beta-5 isoform X1 [K04539]
GNG3 (108286285): guanine nucleotide-binding protein G(I)/G(S)/G(O) subunit gamma-3 [K04540]
GNG4 (108302840): guanine nucleotide-binding protein G(I)/G(S)/G(O) subunit gamma-4 [K04541]
108283402: guanine nucleotide-binding protein G(I)/G(S)/G(O) subunit gamma-5-like [K04542]
GNG5 (108283470): guanine nucleotide-binding protein G(I)/G(S)/G(O) subunit gamma-5 [K04542]
108300171: guanine nucleotide-binding protein G(I)/G(S)/G(O) subunit gamma-5 [K04542]
108306599: guanine nucleotide-binding protein G(I)/G(S)/G(O) subunit gamma-5 [K04542]
119469394: guanine nucleotide-binding protein G(I)/G(S)/G(O) subunit gamma-5 [K04542]
GNG7 (108288514): guanine nucleotide-binding protein G(I)/G(S)/G(O) subunit gamma-7 [K04543]
GNG8 (108283826): guanine nucleotide-binding protein G(I)/G(S)/G(O) subunit gamma-8 [K04544]
GNG11 (108301833): guanine nucleotide-binding protein G(I)/G(S)/G(O) subunit gamma-11 [K04546]
GNG13 (108290889): guanine nucleotide-binding protein G(I)/G(S)/G(O) subunit gamma-13 [K04547]
GNGT1 (108301831): guanine nucleotide-binding protein G(T) subunit gamma-T1 [K04548]
GNGT2 (108312269): guanine nucleotide-binding protein G(I)/G(S)/G(O) subunit gamma-T2 [K04549]
GRM1 (108285804): metabotropic glutamate receptor 1 isoform X1 [K04603]
GRM5 (108293823): metabotropic glutamate receptor 5 [K04604]
GRM2 (108318213): metabotropic glutamate receptor 2 [K04605]
GRM3 (108300320): metabotropic glutamate receptor 3 [K04606]
GRM4 (108300017): metabotropic glutamate receptor 4 [K04607]
GRM6 (108295084): metabotropic glutamate receptor 6 [K04608]
GRM7 (108285574): metabotropic glutamate receptor 7 isoform X1 [K04609]
GRM8 (108318444): metabotropic glutamate receptor 8 isoform X1 [K04610]
GNAI3 (108283117): guanine nucleotide-binding protein G(i) subunit alpha [K04630]
GNAI1 (108300346): guanine nucleotide-binding protein G(i) subunit alpha-1 isoform X1 [K04630]
GNAI2 (108304747): guanine nucleotide-binding protein G(i) subunit alpha-2 [K04630]
GNAS (108285919): guanine nucleotide-binding protein G(s) subunit alpha isoform X5 [K04632]
108285920: neuroendocrine secretory protein 55 [K04632]
108298696: LOW QUALITY PROTEIN: guanine nucleotide-binding protein G(s) subunit alpha-like [K04632]
GNAQ (108314366): guanine nucleotide-binding protein G(q) subunit alpha [K04634]
CACNA1C (108315880): voltage-dependent calcium channel L type alpha-1C [K04850]
CACNA1D (108281194): voltage-dependent calcium channel L type alpha-1D [K04851]
ITPR1 (108292033): inositol 1,4,5-trisphosphate receptor type 1 isoform X1 [K04958]
ITPR2 (108288162): inositol 1,4,5-trisphosphate receptor type 2 isoform X1 [K04959]
ITPR3 (108300031): inositol 1,4,5-trisphosphate receptor type 3 isoform X3 [K04960]
TRPC1 (108300836): short transient receptor potential channel 1 isoform X1 [K04964]
KCNJ3 (108300419): potassium inwardly-rectifying channel subfamily J member 3 [K04997]
GRIA1 (108312558): glutamate receptor 1 isoform X1 [K05197]
GRIA2 (108302423): glutamate receptor 2 isoform X3 [K05198]
GRIA3 (108281822): glutamate receptor 3 isoform X1 [K05199]
GRIA4 (108315457): glutamate receptor 4 [K05200]
GRIK1 (108313522): glutamate receptor, ionotropic kainate 1 [K05201]
GRIK2 (108282592): glutamate receptor, ionotropic kainate 2 [K05202]
GRIK3 (108290069): glutamate receptor, ionotropic kainate 3 [K05203]
GRIK4 (108300661): glutamate receptor, ionotropic kainate 4 [K05204]
GRIK5 (108285732): glutamate receptor, ionotropic kainate 5 [K05205]
GRIN1 (108287252): glutamate receptor ionotropic, NMDA 1 isoform X1 [K05208]
GRIN2A (108308002): glutamate receptor ionotropic, NMDA 2A isoform X1 [K05209]
GRIN2B (108304131): glutamate receptor ionotropic, NMDA 2B [K05210]
GRIN2C (108309377): glutamate receptor ionotropic, NMDA 2C isoform X3 [K05211]
GRIN2D (108283875): glutamate receptor ionotropic, NMDA 2D [K05212]
GRIN3A (108303843): glutamate receptor ionotropic, NMDA 3A [K05213]
GRIN3B (108293159): glutamate receptor ionotropic, NMDA 3B [K05214]
SLC1A1 (108281434): solute carrier family 1 (neuronal/epithelial high affinity glutamate transporter), member 1 [K05612]
SLC1A2 (108305728): excitatory amino acid transporter 2 [K05613]
SLC1A3 (108317625): excitatory amino acid transporter 1 [K05614]
SLC1A6 (108297608): solute carrier family 1 (high affinity glutamate/aspartate transporter), member 6 [K05617]
SLC1A7 (108286517): solute carrier family 1 (glutamate transporter), member 7 [K05618]
PLCB1 (108300913): 1-phosphatidylinositol 4,5-bisphosphate phosphodiesterase beta-1 isoform X1 [K05858; EC 3.1.4.11]
PLCB4 (108300966): 1-phosphatidylinositol 4,5-bisphosphate phosphodiesterase beta-4 isoform X2 [K05858; EC 3.1.4.11]
PLCB2 (108306142): 1-phosphatidylinositol 4,5-bisphosphate phosphodiesterase beta-2 isoform X1 [K05858; EC 3.1.4.11]
PLCB3 (108310295): 1-phosphatidylinositol 4,5-bisphosphate phosphodiesterase beta-3 isoform X1 [K05858; EC 3.1.4.11]
PPP3R1 (108299682): calcineurin subunit B type 1 isoform X1 [K06268]
PPP3R2 (108303844): calcineurin subunit B type 2 [K06268]
GNB3 (108295005): guanine nucleotide-binding protein G(I)/G(S)/G(T) subunit beta-3 [K07825]
GNG2 (108291940): guanine nucleotide-binding protein G(I)/G(S)/G(O) subunit gamma-2 [K07826]
ADCY1 (108301433): adenylate cyclase type 1 [K08041; EC 4.6.1.1]
ADCY2 (108281387): adenylate cyclase type 2 [K08042; EC 4.6.1.1]
ADCY3 (108303190): adenylate cyclase type 3 isoform X1 [K08043; EC 4.6.1.1]
ADCY4 (108297937): adenylate cyclase type 4 isoform X2 [K08044; EC 4.6.1.1]
ADCY5 (108288965): adenylate cyclase type 5 isoform X1 [K08045; EC 4.6.1.1]
ADCY6 (108316024): LOW QUALITY PROTEIN: adenylate cyclase type 6 [K08046; EC 4.6.1.1]
ADCY7 (108305477): adenylate cyclase type 7 [K08047; EC 4.6.1.1]
ADCY8 (108283815): adenylate cyclase type 8 isoform X1 [K08048; EC 4.6.1.1]
ADCY9 (108286553): adenylate cyclase type 9 isoform X1 [K08049; EC 4.6.1.1]
DLG4 (108306600): discs large protein 4 [K11828]
SLC17A7 (108283936): MFS transporter, ACS family, solute carrier family 17 (sodium-dependent inorganic phosphate cotransporter), member 6/7/8 [K12302]
SLC17A8 (108294556): MFS transporter, ACS family, solute carrier family 17 (sodium-dependent inorganic phosphate cotransporter), member 6/7/8 [K12302]
SLC17A6 (108302319): MFS transporter, ACS family, solute carrier family 17 (sodium-dependent inorganic phosphate cotransporter), member 6/7/8 [K12302]
SLC38A3 (108294156): solute carrier family 38 (sodium-coupled neutral amino acid transporter), member 3 [K13576]
SLC38A2 (108305072): solute carrier family 38 (sodium-coupled neutral amino acid transporter), member 2 [K14207]
SLC38A1 (108305093): solute carrier family 38 (sodium-coupled neutral amino acid transporter), member 1 [K14990]
DLGAP1 (108294148): disks large-associated protein 1 isoform X1 [K15008]
SHANK3 (108286850): SH3 and multiple ankyrin repeat domains protein [K15009]
SHANK1 (108291985): SH3 and multiple ankyrin repeat domains protein [K15009]
SHANK2 (108294115): SH3 and multiple ankyrin repeat domains protein [K15009]
HOMER3 (108284569): homer [K15010]
HOMER2 (108285236): homer [K15010]
HOMER1 (108288382): homer [K15010]
PLA2G4F (108294429): cytosolic phospholipase A2 zeta [K16342; EC 3.1.1.4]
PLA2G4A (108301380): cytosolic phospholipase A2 [K16342; EC 3.1.1.4]
PLA2G4D (108306117): cytosolic phospholipase A2 delta [K16342; EC 3.1.1.4]
PLA2G4B (108306197): cytosolic phospholipase A2 beta isoform X4 [K16342; EC 3.1.1.4]
PLA2G4E (108306204): cytosolic phospholipase A2 epsilon [K16342; EC 3.1.1.4]
PRKCB (108308532): protein kinase C beta type isoform X1 [K19662; EC 2.7.11.13]
PRKCG (108282129): protein kinase C gamma type [K19663; EC 2.7.11.13]
LZTS3 (108286762): leucine zipper putative tumor suppressor 3 [K26472]
NCDN (108284385): neurochondrin [K27819]

This pathway is Glutamatergic synapse - Cebus imitator (Panamanian white-faced capuchin).
KEGG pathway cimi04724
Class: Organismal Systems > Nervous system

Glutamate is the major excitatory neurotransmitter in the mammalian central nervous system(CNS). Glutamate is packaged into synaptic vesicles in the presynaptic terminal. Once released into the synaptic cleft, glutamate acts on postsynaptic ionotropic glutamate receptors (iGluRs) to mediate fast excitatory synaptic transmission. Glutamate can also act on metabotropic glutamate receptors (mGluRs) and exert a variety of modulatory effects through their coupling to G proteins and the subsequent recruitment of second messenger systems. Presynaptically localized Group II and Group III mGluRs are thought to represent the classical inhibitory autoreceptor mechanism that suppresses excess glutamate release. After its action on these receptors, glutamate can be removed from the synaptic cleft by EAATs located either on the presynaptic terminal, neighboring glial cells, or the postsynaptic neuron. In glia, glutamate is converted to glutamine, which is then transported back to the presynaptic terminal and converted back to glutamate.
